Organism: Schrenkiella parvula
Source: MapMan bin assignment (PLAZA 5.0)

Genes assigned to this bin (16):
Sp2g26000, Sp4g21420, Sp7g23010, Sp6g12910, Sp3g13000, Sp6g12900, Sp3g14960, Sp6g30810, Sp2g17020, Sp7g01680, Sp1g19000, Sp6g15370, Sp5g13280, Sp6g06650, Sp7g17373, Sp2g23560

MapMan bin: Solute transport > carrier-mediated transport > TOC superfamily > sugar efflux transporter (SWEET)
Identifier: 24.2.6.1
Parent bin: Solute transport > carrier-mediated transport > TOC superfamily
